L-arginine biosynthesis in Thalassiosira oceanica

Class: Amino-acid biosynthesis. Proteins placed by automatic annotation (unreviewed entries).

Sub-pathway: N(2)-acetyl-L-ornithine from L-glutamate
Step 1 of 4: amino-acid N-acetyltransferase (EC 2.3.1.1). Genes: THAOC_30739 (K0RN40)
  L-glutamate + acetyl-CoA = N-acetyl-L-glutamate + CoA + H(+) [RHEA:24292]
Step 1 of 4: amino-acid N-acetyltransferase (EC 2.3.1.1); glutamate N-acetyltransferase (EC 2.3.1.35). Genes: THAOC_31426 (K0RBP2), THAOC_15749 (K0SF11)
  L-glutamate + acetyl-CoA = N-acetyl-L-glutamate + CoA + H(+) [RHEA:24292]
  N(2)-acetyl-L-ornithine + L-glutamate = N-acetyl-L-glutamate + L-ornithine [RHEA:15349]

Not placed at a step:
Other members. Genes: THAOC_37170 (K0R6N9)
